thiosulfate disproportionation III (rhodanese)

Organism: Brachypodium distachyon
Source: BrachyCyc Gramene table (computationally predicted pathway/genome database)

Identifier: PWY-5350
Pathway class: Thiosulfate Disproportionation
Evidence in the reference record: experimental

Summary (from the reference record of this pathway):
Cyanide may be produced in plants during a number of biochemical processes including cyanogenic glucoside degradation and ethylene biosynthesis from methionine (rev in ). Cyanide is quite toxic and plants need mechanisms to protect themselves from this compound. β-cyanoalanine synthases appear to play a primary role in cyanide detoxification in plants (shown in the cyanide degradation pathway), however, other mechansims, such as the thiosulfanate disproportionation depicted in this pathway, may also be part of the cyanide detoxification process. Although the majority of cyanide may be actively metabolised by plants, cyanide may also contribute to the regulation of several plant processes such as ethylene biosynthesis, nitrate assimiliation, and seed germination. Arabidopsis plants have been shown to have thiosulfate sulfurtransferase activity that increases during the 5th and 6th week of the plant growth period [PMID 17408957]. Several sulfurtransferase enzymes have been shown to accept thiosulfate as a substrate in vitro, including ST1 (3-mercaptopyruvate sulfurtransferase), ST2 (3-mercaptopyruvate sulfurtransferase), and ST16 (sulfurtransferase), however, based on their low activity with this substrate, these are not good candidates for participating in this pathway in vivo [PMID 12482606, 10951223]. However, STR18 shows a high degree of activity in vitro [PMID 12482606] and its expression levels are only detectable in 5 and 6 week-old plants, closely matching the rise in thiosulfate sulfurtransferase activity observed in mature plants [PMID 17408957].

Steps:
1. thiosulfate + hydrogen cyanide => 2 H+ + sulfite + thiocyanate (EC 2.8.1.1; THIOSULFATE-SULFURTRANSFERASE-RXN; location: periplasm (sensu Gram-negative Bacteria), cytosol)
   enzyme: ORF, encoded by BRADI3G04340, BRADI2G56037, BRADI1G30020, BRADI3G00377, BRADI4G03320
   enzyme: thiosulfate sulfurtransferase activity, encoded by BRADI4G02267, BRADI3G04987

Genes (7): BRADI3G04340, BRADI2G56037, BRADI4G02267, BRADI3G04987, BRADI1G30020, BRADI3G00377, BRADI4G03320
